Kdo transfer to lipid IVA I

Organism: Zea mays CML52
Source: MaizeGDB_E2P2_CML52 E2P2 pathway table (computationally predicted pathway/genome database)

Identifier: KDOSYN-PWY
Pathway class: Kdo Transfer to Lipid IVA
Linked pathways: lipid A disaccharide (E. coli) -> lipid IVA biosynthesis; α-Kdo-(2->4)-α-Kdo-(2->6)-lipid IVA (E. coli) -> (Kdo)2-lipid A biosynthesis (E. coli); CMP-3-deoxy-β-D-manno-octulosonate -> CMP-3-deoxy-D-manno-octulosonate biosynthesis; lipid IVA (E. coli) -> lipid IVA biosynthesis
Evidence in the reference record: experimental

Steps:
1. CMP-3-deoxy-β-D-manno-octulosonate + lipid IVA (E. coli) => α-Kdo-(2→6)-lipid IVA (E. coli) + CMP + H+ (EC 2.4.99.12; KDOTRANS-RXN)
   enzyme: lipid IVA 3-deoxy-D-manno-octulosonic acid transferase, encoded by Zm00019ab139340
2. CMP-3-deoxy-β-D-manno-octulosonate + α-Kdo-(2→6)-lipid IVA (E. coli) => α-Kdo-(2->4)-α-Kdo-(2->6)-lipid IVA (E. coli) + CMP + H+ (EC 2.4.99.13; KDOTRANS2-RXN)
   enzyme: (Kdo)-lipid IVA 3-deoxy-D-manno-octulosonic acid transferase, encoded by Zm00019ab139340

Genes (1): Zm00019ab139340
